A KEGG organism pathway
Organism: Anaerococcus vaginalis (Prokaryotes > Bacteria > other Bacillota > Anaerococcus)
Derived from the reference map by orthology, which does not show that the pathway is active here.

Genes:
* I6H45_03220: AMP-binding protein [K12240; EC 6.2.1.69]
* I6H45_03185: AMP-binding protein [K04783; EC 6.3.2.-]
* I6H45_03190: non-ribosomal peptide synthetase [K04784]

Name of this pathway: Biosynthesis of siderophore group nonribosomal peptides - Anaerococcus vaginalis
KEGG pathway avg01053
Class: Metabolism > Metabolism of terpenoids and polyketides
